sulfoquinovosyl diacylglycerol biosynthesis

Organism: Daucus carota subsp. Sativus
Source: CarrotCyc enzyme list, placed on PMN pathways by enzyme name (computationally predicted pathway/genome database)

Identifier: PWYQT-4427
Synonyms: SQDG biosynthesis
Pathway class: Fatty Acid and Lipid Biosynthesis
Evidence in the reference record: computational

Summary (from the reference record of this pathway):
Photosynthetic membranes, such as plant chloroplast membranes, need a certain amount of anionic lipids for their proper function. These anionic lipids can be either provided as phospholipids (i.e. phosphatidylglycerol) or sulfolipids (i.e. sulfoquinovosyldiacylglycerol or SQDG). SQDG is also classified as a glycolipid. However the characteristic structure of SQDG is the unique head group constituent sulfoquinovose, which is a derivative of glucose where 6-hydroxy is replaced by sulfonate. The synthesis of SQDG is not crucial under normal growth condition. It only becomes important when phosphate is limited[PMID 9465123]. Under such conditions, the increase of SQDG levels compensates the decrease of phospholipids and ensures a constant proportion of anionic lipids in chloroplast membranes [PMID 14675442].

Steps:
1. UDP-α-D-glucose + sulfite + H+ => UDP-α-D-sulfoquinovopyranose + H2O (EC 3.13.1.1; RXN-1223)
   enzyme: UDP-sulfoquinovose synthase, encoded by DCAR_000802
2. UDP-α-D-sulfoquinovopyranose + a 1,2-diacyl-sn-glycerol => a 1,2-diacyl-3-(6-sulfo-α-D-quinovosyl)-sn-glycerol + UDP + H+ (EC 2.4.1; RXN-1224)
   enzyme: sulfoquinovosyldiacylglycerol synthase, encoded by DCAR_024027, DCAR_028819

Genes (3): DCAR_000802, DCAR_024027, DCAR_028819
